Organism: Erigeron canadensis
Source: MapMan bin assignment (PLAZA 5.0)

Genes assigned to this bin (1):
- ECA232G0540

MapMan bin: Protein biosynthesis > organelle machinery > mitochondrial ribosome > large ribosomal subunit proteome > component mtRPL23
Identifier: 17.7.1.1.22
Parent bin: Protein biosynthesis > organelle machinery > mitochondrial ribosome > large ribosomal subunit proteome
